L-histidine biosynthesis in Furfurilactobacillus rossiae DSM 15814

Class: Amino-acid biosynthesis. Proteins placed by automatic annotation (unreviewed entries).

Sub-pathway: L-histidine from 5-phospho-alpha-D-ribose 1-diphosphate
Step 8 of 9: histidinol-phosphatase (EC 3.1.3.15). Genes: FD35_GL002539 (A0A0R1RC72)
  L-histidinol phosphate + H2O = L-histidinol + phosphate [RHEA:14465]
